Translation factors in Psychromonas ingrahamii 37

Genome GCF_000015285.1 (Gammaproteobacteria); 12 of 21 orthologous groups present.

- SUI1, Translation initiation factor 1 (eIF-1/SUI1) (COG0023): PING_RS06150 (WP_011769562.1, 108 aa)
- TufA, Translation elongation factor EF-Tu, a GTPase (COG0050): PING_RS17770 (WP_011771673.1, 394 aa)
- Pth, Peptidyl-tRNA hydrolase (COG0193; EC 3.1.1.29): PING_RS04780 (WP_011769314.1, 197 aa)
- PrfA, Protein chain release factor RF1 (COG0216): PING_RS08405 (WP_011769964.1, 363 aa)
- Efp, Translation elongation factor P (EF-P)/translation initiation factor 5A (eIF-5A) (COG0231): PING_RS07745 (WP_011769847.1, 190 aa), PING_RS16920 (WP_011771521.1, 189 aa)
- Tsf, Translation elongation factor EF-Ts (COG0264): PING_RS15325 (WP_041767379.1, 290 aa)
- InfC, Translation initiation factor IF-3 (COG0290): PING_RS11435 (WP_041767198.1, 180 aa)
- InfA, Translation initiation factor IF-1 (COG0361): PING_RS03920 (WP_011769155.1, 72 aa)
- FusA, Translation elongation factor EF-G, a GTPase (COG0480): PING_RS01910 (WP_011768779.1, 698 aa), PING_RS17775 (WP_011771674.1, 697 aa), PING_RS20370 (WP_157035287.1, 53 aa)
- InfB, Translation initiation factor IF-2, a GTPase (COG0532): PING_RS04295 (WP_011769223.1, 880 aa)
- PrfB, Protein chain release factor PrfB (COG1186): PING_RS04685 (WP_011769295.1, 138 aa), PING_RS17725 (WP_157035403.1, 365 aa)
- PrfC, Peptide chain release factor RF-3 (COG4108): PING_RS04235 (WP_011769212.1, 528 aa)
Not found in this genome: SUI2 (COG1093), GCD2 (COG1184), eRF1 (COG1503), GCD7 (COG1601), TIF6 (COG1976), EFB1 (COG2092), SelB (COG3276), TEF1 (COG5256), GCD11 (COG5257)
